Nucleotide excision repair - Vitreoscilla stercoraria
KEGG pathway vst03420
Organism: Vitreoscilla stercoraria (Prokaryotes > Bacteria > Betaproteobacteria > Vitreoscilla)
Projected from a reference pathway through KEGG orthologs, so not all of it need apply to this organism.
Class: Genetic Information Processing > Replication and repair

[Genes]
- mfd (LVJ81_05525): transcription-repair coupling factor [K03723; EC 5.6.2.4]
- uvrA (LVJ81_07350): excinuclease ABC subunit UvrA [K03701]
- uvrB (LVJ81_10530): excinuclease ABC subunit UvrB [K03702]
- uvrC (LVJ81_03090): excinuclease ABC subunit UvrC [K03703]
- LVJ81_12635: UvrD-helicase domain-containing protein [K03657; EC 5.6.2.4]
- polA (LVJ81_00670): DNA polymerase I [K02335; EC 2.7.7.7]
- ligA (LVJ81_00480): NAD-dependent DNA ligase LigA [K01972; EC 6.5.1.2]
